L-methionine biosynthesis via salvage pathway in Streptomyces marianii

Class: Amino-acid biosynthesis. Proteins placed by automatic annotation (unreviewed entries).

Sub-pathway: L-methionine from S-methyl-5-thio-alpha-D-ribose 1-phosphate
Step 1 of 6: S-methyl-5-thioribose-1-phosphate isomerase (EC 5.3.1.23). Genes: mtnA (FEF34_23540, A0A5R9E6F2)
  5-(methylsulfanyl)-alpha-D-ribose 1-phosphate = 5-(methylsulfanyl)-D-ribulose 1-phosphate [RHEA:19989]
